MapMan bin: Solute transport > carrier-mediated transport > DMT superfamily > NST-TPT group > nucleotide sugar transporter (UTR1/5)
Species: Olea europaea
Database: MapMan bin assignment (PLAZA 5.0)
Identifier: 24.2.1.1.5
Parent bin: Solute transport > carrier-mediated transport > DMT superfamily > NST-TPT group

Genes assigned to this bin (8):
Oeu000625.2, Oeu024420.1, Oeu040286.1, Oeu041008.1, Oeu045419.1, Oeu058524.1, Oeu059229.1, Oeu062728.1
